Inositol phosphate metabolism - Nitratireductor rhodophyticola
KEGG pathway nrh00562
Organism: Nitratireductor rhodophyticola (Prokaryotes > Bacteria > Alphaproteobacteria > Nitratireductor)
The steps and any description are KEGG's general ones. This genome's genes are matched to them by orthology.
Class: Metabolism > Carbohydrate metabolism

Reactions:
- 1D-myo-Inositol 3-phosphate => myo-Inositol. 1D-myo-Inositol 3-phosphate + H2O <=> myo-Inositol + Orthophosphate (R01187, EC 3.1.3.25). Catalysed by myo-inositol-1(or 4)-monophosphatase: T8J41_01180, T8J41_02470, T8J41_08565.
- Inositol 1-phosphate => myo-Inositol. Inositol 1-phosphate + H2O <=> myo-Inositol + Orthophosphate (R01185, EC 3.1.3.25). Catalysed by myo-inositol-1(or 4)-monophosphatase: T8J41_01180, T8J41_02470, T8J41_08565.
- myo-Inositol <=> 2,4,6/3,5-Pentahydroxycyclohexanone. myo-Inositol + NAD+ <=> 2,4,6/3,5-Pentahydroxycyclohexanone + NADH + H+ (R01183, EC 1.1.1.18). Catalysed by myo-inositol 2-dehydrogenase / D-chiro-inositol 1-dehydrogenase: iolG (T8J41_21405).
- 2,4,6/3,5-Pentahydroxycyclohexanone <=> 3D-3,5/4-Trihydroxycyclohexane-1,2-dione. 2,4,6/3,5-Pentahydroxycyclohexanone <=> 3D-3,5/4-Trihydroxycyclohexane-1,2-dione + H2O (R02782, EC 4.2.1.44). Catalysed by inosose dehydratase: iolE (T8J41_21120).
- 3D-3,5/4-Trihydroxycyclohexane-1,2-dione => 5-Deoxy-D-glucuronate. 3D-3,5/4-Trihydroxycyclohexane-1,2-dione + H2O <=> 5-Deoxy-D-glucuronate (R08603, EC 3.7.1.22). Catalysed by 3D-(3,5/4)-trihydroxycyclohexane-1,2-dione acylhydrolase (decyclizing): iolD (T8J41_21115).
- 5-Deoxy-D-glucuronate <=> 2-Deoxy-5-keto-D-gluconic acid (R08503, EC 5.3.1.30). Catalysed by 5-deoxy-glucuronate isomerase: iolB (T8J41_21130).
- 2-Deoxy-5-keto-D-gluconic acid => 2-Deoxy-5-keto-D-gluconic acid 6-phosphate. 2-Deoxy-5-keto-D-gluconic acid + ATP <=> 2-Deoxy-5-keto-D-gluconic acid 6-phosphate + ADP (R05661, EC 2.7.1.92). Catalysed by 5-dehydro-2-deoxygluconokinase: iolC (T8J41_21110).
- 3-Oxopropanoate => Acetyl-CoA. 3-Oxopropanoate + CoA + NAD+ <=> Acetyl-CoA + CO2 + NADH + H+ (R00705, EC 1.2.1.18, 1.2.1.27). Catalysed by malonate-semialdehyde dehydrogenase (acetylating) / methylmalonate-semialdehyde dehydrogenase: T8J41_08135.
- 3-Oxopropanoate => Acetyl-CoA. 3-Oxopropanoate + CoA + NADP+ <=> Acetyl-CoA + CO2 + NADPH + H+ (R00706, EC 1.2.1.18). Catalysed by malonate-semialdehyde dehydrogenase (acetylating) / methylmalonate-semialdehyde dehydrogenase: T8J41_08135.
- Glycerone phosphate => D-Glyceraldehyde 3-phosphate. D-Glyceraldehyde 3-phosphate <=> Glycerone phosphate (R01015, EC 5.3.1.1). Catalysed by triosephosphate isomerase (TIM): tpiA (T8J41_16165).
- myo-Inositol 4-phosphate => myo-Inositol. myo-Inositol 4-phosphate + H2O <=> myo-Inositol + Orthophosphate (R01186, EC 3.1.3.25). Catalysed by myo-inositol-1(or 4)-monophosphatase: T8J41_01180, T8J41_02470, T8J41_08565.
- 1D-chiro-Inositol <=> 1-Keto-D-chiro-inositol. 1D-chiro-Inositol + NAD+ <=> 1-Keto-D-chiro-inositol + NADH + H+ (R09951, EC 1.1.1.369). Catalysed by myo-inositol 2-dehydrogenase / D-chiro-inositol 1-dehydrogenase: iolG.
- 1-Keto-D-chiro-inositol <=> 2,4,6/3,5-Pentahydroxycyclohexanone (R09952, EC 5.3.99.11). Catalysed by 2-keto-myo-inositol isomerase: T8J41_21425.
